MapMan bin: Coenzyme metabolism > NAD/NADP biosynthesis > NAD homeostasis > nicotinate N-methyltransferase
Species: Saccharum spontaneum
Database: MapMan bin assignment (PLAZA 5.0)
Identifier: 7.9.6.1
Parent bin: Coenzyme metabolism > NAD/NADP biosynthesis > NAD homeostasis

Genes assigned to this bin (2):
- Sspon.04G0021730-3D
- Sspon.04G0021730-2C
